One subsystem of Gut microbiome atlas model msp_1994, a genome-scale metabolic model of unclassified Prevotella (metagenomic species pangenome msp_1994): 31 reactions.
The model file names no subsystems; reactions are grouped by the subsystem or pathway that their identifiers have in BiGG, VMH, KEGG or MetaCyc, so a group may be only a fragment of its pathway.

1. Acetyl-CoA:carbon-dioxide ligase (ADP-forming), EC 6.4.1.2
   ATP + Acetyl-CoA + H2CO3 ⇌ ADP + Phosphate + H+ + Malonyl-CoA  (cytosol)

2. Palmitate:CoA ligase (AMP-forming), EC 6.2.1.3
   ATP + CoA + H+ + Palmitate → PPi + AMP + Palmitoyl-CoA  (cytosol)

3. (3R)-3-Hydroxybutanoyl-[acyl-carrier-protein] hydro-lyase, EC 4.2.1.58
   (R)-3-Hydroxybutanoyl-[acyl-carrier protein] ⇌ H2O + But-2-enoyl-[acyl-carrier protein]  (cytosol)

4. Butyryl-[acyl-carrier protein]:malonyl-CoA, EC 1.3.1.9, 2.3.1.86
   NADH + H+ + But-2-enoyl-[acyl-carrier protein] → NAD + Butyryl-ACP  (cytosol)

5. butyryl-[acyl-carrier protein]:malonyl-[acyl-carrier-protein], EC 2.3.1.41, 2.3.1.85, 2.3.1.86, 2.3.1.179, 2.3.1.180
   H+ + Butyryl-ACP + Malonyl-acyl-carrierprotein- → CO2 + 3-Oxohexanoyl-[acp] + ACP  (cytosol)

6. Butyryl-[acyl-carrier protein]:malonyl-CoA, EC 1.3.1.10
   NADPH + H+ + But-2-enoyl-[acyl-carrier protein] → NADP + Butyryl-ACP  (cytosol)

7. (3R)-3-Hydroxybutanoyl-[acyl-carrier-protein] hydro-lyase, EC 2.3.1.85, 2.3.1.86, 4.2.1.58
   D-3-Hydroxyhexanoyl-[acp] ⇌ H2O + (2E)-Hexenoyl-[acp]  (cytosol)

8. Hexanoyl-[acyl-carrier protein]:malonyl-CoA, EC 1.3.1.9, 2.3.1.86
   NADH + H+ + (2E)-Hexenoyl-[acp] → NAD + Hexanoyl-ACP  (cytosol)

9. hexanoyl-[acyl-carrier protein]:malonyl-[acyl-carrier-protein], EC 2.3.1.41, 2.3.1.85, 2.3.1.86, 2.3.1.179, 2.3.1.180
   H+ + Hexanoyl-ACP + Malonyl-acyl-carrierprotein- → CO2 + 3-oxooctanoyl-acp + ACP  (cytosol)

10. Hexanoyl-[acyl-carrier protein]:oxoacyl- and enoyl-reducing and, EC 1.3.1.10, 2.3.1.85
   NADPH + H+ + (2E)-Hexenoyl-[acp] → NADP + Hexanoyl-ACP  (cytosol)

11. (3R)-3-Hydroxybutanoyl-[acyl-carrier-protein] hydro-lyase, EC 2.3.1.85, 2.3.1.86, 4.2.1.58, 4.2.1.60, 4.2.1.61
   D-3-Hydroxydodecanoyl-[acp] ⇌ H2O + (2E)-Dodecenoyl-[acp]  (cytosol)

12. Dodecanoyl-[acyl-carrier protein]:malonyl-CoA, EC 1.3.1.9, 2.3.1.86
   NADH + H+ + (2E)-Dodecenoyl-[acp] → NAD + Dodecanoyl-ACP  (cytosol)

13. dodecanoyl-[acyl-carrier-protein]:malonyl-[acyl-carrier-protein], EC 2.3.1.41, 2.3.1.85, 2.3.1.86, 2.3.1.179, 2.3.1.180
   H+ + Dodecanoyl-ACP + Malonyl-acyl-carrierprotein- → CO2 + 3-oxotetradecanoyl-acp + ACP  (cytosol)

14. Dodecanoyl-[acyl-carrier protein]: malonyl-CoA, EC 1.3.1.10, 2.3.1.85
   NADPH + H+ + (2E)-Dodecenoyl-[acp] → NADP + Dodecanoyl-ACP  (cytosol)

15. (3R)-3-Hydroxypalmitoyl-[acyl-carrier-protein] hydro-lyase, EC 2.3.1.85, 2.3.1.86, 4.2.1.61
   R-3-hydroxypalmitoyl-acyl-carrierprotein- ⇌ H2O + (2E)-Hexadecenoyl-[acp]  (cytosol)

16. Hexadecanoyl-[acyl-carrier protein]:malonyl-CoA, EC 1.3.1.9, 2.3.1.86
   NADH + H+ + (2E)-Hexadecenoyl-[acp] → NAD + hexadecanoyl-acp  (cytosol)

17. Hexadecanoyl-[acyl-carrier protein:malonyl-CoA, EC 1.3.1.10, 2.3.1.85
   NADPH + H+ + (2E)-Hexadecenoyl-[acp] → NADP + hexadecanoyl-acp  (cytosol)

18. (3R)-3-Hydroxybutanoyl-[acyl-carrier-protein] hydro-lyase, EC 2.3.1.85, 2.3.1.86, 4.2.1.58, 4.2.1.60, 4.2.1.61
   (R)-3-Hydroxydecanoyl-[acyl-carrier protein] ⇌ H2O + (2E)-Decenoyl-[acp]  (cytosol)

19. Decanoyl-[acyl-carrier protein]:malonyl-CoA, EC 1.3.1.9, 2.3.1.86
   NADH + H+ + (2E)-Decenoyl-[acp] → NAD + Decanoyl-ACP  (cytosol)

20. Decanoyl-[acyl-carrier protein]:malonyl-[acyl-carrier-protein], EC 2.3.1.41, 2.3.1.85, 2.3.1.86, 2.3.1.179, 2.3.1.180
   H+ + Decanoyl-ACP + Malonyl-acyl-carrierprotein- → CO2 + 3-oxododecanoyl-acp + ACP  (cytosol)

21. Decanoyl-[acyl-carrier protein]:malonyl-CoA, EC 1.3.1.10, 2.3.1.85
   NADPH + H+ + (2E)-Decenoyl-[acp] → NADP + Decanoyl-ACP  (cytosol)

22. (3R)-3-Hydroxybutanoyl-[acyl-carrier-protein] hydro-lyase, EC 2.3.1.85, 2.3.1.86, 4.2.1.58, 4.2.1.59, 4.2.1.61
   (R)-3-Hydroxyoctanoyl-[acyl-carrier protein] ⇌ H2O + (2E)-Octenoyl-[acp]  (cytosol)

23. Octanoyl-[acyl-carrier protein]:malonyl-CoA, EC 1.3.1.9, 2.3.1.86
   NADH + H+ + (2E)-Octenoyl-[acp] → NAD + Octanoyl-ACP  (cytosol)

24. Octanoyl-[acyl-carrier protein]:malonyl-[acyl-carrier-protein], EC 2.3.1.41, 2.3.1.85, 2.3.1.86, 2.3.1.179, 2.3.1.180
   H+ + Octanoyl-ACP + Malonyl-acyl-carrierprotein- → CO2 + 3-oxodecanoyl-acp + ACP  (cytosol)

25. Octanoyl-[acyl-carrier protein]:malonyl-CoA, EC 1.3.1.10, 2.3.1.85
   NADPH + H+ + (2E)-Octenoyl-[acp] → NADP + Octanoyl-ACP  (cytosol)

26. (3R)-3-Hydroxypalmitoyl-[acyl-carrier-protein] hydro-lyase, EC 2.3.1.85, 2.3.1.86, 4.2.1.61
   HMA ⇌ H2O + (2E)-Tetradecenoyl-[acp]  (cytosol)

27. Tetradecanoyl-[acyl-carrier protein]:malonyl-CoA, EC 1.3.1.9, 2.3.1.86
   NADH + H+ + (2E)-Tetradecenoyl-[acp] → NAD + Myristoyl-ACP  (cytosol)

28. Tetradecanoyl-[acyl-carrier protein]:malonyl-[acyl-carrier-protein], EC 2.3.1.41, 2.3.1.85, 2.3.1.86, 2.3.1.179, 2.3.1.180
   H+ + Myristoyl-ACP + Malonyl-acyl-carrierprotein- → CO2 + 3-oxohexadecanoyl-acp + ACP  (cytosol)

29. Tetradecanoyl-[acyl-carrier protein]:malonyl-CoA, EC 1.3.1.10, 2.3.1.85
   NADPH + H+ + (2E)-Tetradecenoyl-[acp] → NADP + Myristoyl-ACP  (cytosol)

30. Acyl-[acyl-carrier-protein]:malonyl-[acyl-carrier-protein], EC 2.3.1.41, 2.3.1.85, 2.3.1.86, 2.3.1.179, 2.3.1.180
   H+ + Malonyl-acyl-carrierprotein- + Acetyl-ACP → CO2 + Acetoacetyl-ACP + ACP  (cytosol)

31. rxn07579, EC 1.3.1.-
   NADH + H+ + (2E)-Octadecenoyl-[acp] → NAD + Stearoyl-[acyl-carrier protein]  (cytosol)

Subsystem: Fatty acid biosynthesis